L-proline degradation into L-glutamate in Nesidiocoris tenuis

Class: Amino-acid degradation. Proteins placed by automatic annotation (unreviewed entries).

Sub-pathway: L-glutamate from L-proline
Step 2 of 2: L-glutamate gamma-semialdehyde dehydrogenase (EC 1.2.1.88). Genes: NTEN_LOCUS14955 (A0A6H5H345), NTEN_LOCUS16886 (A0A6H5HER8)
  L-glutamate 5-semialdehyde + NAD(+) + H2O = L-glutamate + NADH + 2 H(+) [RHEA:30235]
